Organism: Lotus japonicus
Source: MapMan bin assignment (MapMan store resource 543)

Genes assigned to this bin (1):
- lotjagi1g1v0060100

MapMan bin: Phytohormone action > cytokinin > perception and signal transduction > signalling pathway activator (CKI1)
Identifier: 11.4.2.3
Parent bin: Phytohormone action > cytokinin > perception and signal transduction
